1,4-dihydroxy-2-naphthoate biosynthesis in Haloferax marisrubri

Class: Quinol/quinone metabolism. Proteins placed by automatic annotation (unreviewed entries).

Sub-pathway: 1,4-dihydroxy-2-naphthoate from chorismate
Step 2 of 7: 2-succinyl-5-enolpyruvyl-6-hydroxy-3-cyclohexene-1-carboxylic-acid synthase (EC 2.2.1.9). Genes: menD (AUR65_014320, A0A2P4NP08)
  isochorismate + 2-oxoglutarate + H(+) = 5-enolpyruvoyl-6-hydroxy-2-succinyl-cyclohex-3-ene-1-carboxylate + CO2 [RHEA:25593]
Step 4 of 7: o-succinylbenzoate synthase (EC 4.2.1.113). Genes: menC (AUR65_014280, A0A2P4NP28)
  (1R,6R)-6-hydroxy-2-succinyl-cyclohexa-2,4-diene-1-carboxylate = 2-succinylbenzoate + H2O [RHEA:10196]
Step 5 of 7: o-succinylbenzoate--CoA ligase (EC 6.2.1.26). Genes: menE (AUR65_013885, A0A2P4NNU3)
  2-succinylbenzoate + ATP + CoA = 2-succinylbenzoyl-CoA + AMP + diphosphate [RHEA:17009]
Step 6 of 7: 1,4-dihydroxy-2-naphthoyl-CoA synthase (EC 4.1.3.36). Genes: menB (AUR65_014300, A0A2P4NP86)
  2-succinylbenzoyl-CoA + H(+) = 1,4-dihydroxy-2-naphthoyl-CoA + H2O [RHEA:26562]
